A KEGG organism pathway
Organism: Francisella noatunensis subsp. noatunensis (Prokaryotes > Bacteria > other Gammaproteobacteria > Francisella)
Genes are placed on KEGG's reference pathway by orthology. The organism may not use every step.

Genes
  FSC774_00125: RNA pyrophosphohydrolase [K08311; EC 3.6.1.-]
  FSC774_06495: Rne/Rng family ribonuclease [K08300; EC 3.1.26.12]
  eno (FSC774_02970): phosphopyruvate hydratase [K01689; EC 4.2.1.11]
  pnp (FSC774_02905): polyribonucleotide nucleotidyltransferase [K00962; EC 2.7.7.8]
  FSC774_03085: DEAD/DEAH box helicase [K11927; EC 5.6.2.7]
  rnr (FSC774_01855): ribonuclease R [K12573; EC 3.1.13.1]
  FSC774_05195: DEAD/DEAH box helicase [K05592; EC 5.6.2.7]
  FSC774_05740: DEAD/DEAH box helicase [K05592; EC 5.6.2.7]
  rho (FSC774_04370): transcription termination factor Rho [K03628]
  dnaK (FSC774_06665): molecular chaperone DnaK [K04043]
  groL (FSC774_00260): chaperonin GroEL [K04077; EC 5.6.1.7]
  hfq (FSC774_06310): RNA chaperone Hfq [K03666]
  ppk2 (FSC774_04905): polyphosphate kinase 2 [K22468; EC 2.7.4.34]

Name of this pathway: RNA degradation - Francisella noatunensis subsp. noatunensis
KEGG pathway fnn03018
Class: Genetic Information Processing > Folding, sorting and degradation
